RNA polymerase - Colias croceus (clouded yellow)
KEGG pathway ccrc03020
Organism: Colias croceus (clouded yellow) (Eukaryotes > Animals > Insects > Lepidoptera)
Genes are placed on KEGG's reference pathway by orthology. The organism may not use every step.
Class: Genetic Information Processing > Transcription

## Genes
RpII140 (123706060): DNA-directed RNA polymerase II subunit RPB2 [K03010; EC 2.7.7.6]
RpII215 (123697244): DNA-directed RNA polymerase II subunit RPB1 [K03006; EC 2.7.7.6]
RpII33 (123699606): DNA-directed RNA polymerase II subunit RPB3 [K03011]
Rpb11 (123691391): DNA-directed RNA polymerase II subunit RPB11 [K03008]
Polr2D (123696281): DNA-directed RNA polymerase II subunit Rpb4 [K03012]
Rpb7 (123699983): DNA-directed RNA polymerase II subunit RPB7 [K03015]
RpII15 (123703364): DNA-directed RNA polymerase II subunit RPB9 [K03017]
Polr2M (123691397): uncharacterized protein LOC123691397 [K21987]
RpIII128 (123691252): DNA-directed RNA polymerase III subunit RPC2 [K03021; EC 2.7.7.6]
Polr3A (123699497): DNA-directed RNA polymerase III subunit RPC1 [K03018; EC 2.7.7.6]
l(2)37Cg (123691784): probable DNA-directed RNA polymerases I and III subunit RPAC2 isoform X1 [K03020]
Polr1C (123699684): DNA-directed RNA polymerases I and III subunit RPAC1 [K03027]
Polr3E (123695862): DNA-directed RNA polymerase III subunit RPC5 [K14721]
Polr3F (123699959): probable DNA-directed RNA polymerase III subunit RPC6 [K03025]
Polr3G (123694456): DNA-directed RNA polymerase III subunit RPC7-like [K03024]
Polr3H (123694474): DNA-directed RNA polymerase III subunit RPC8 [K03022]
123691407: DNA-directed RNA polymerase III subunit RPC9-like isoform X1 [K25304]
Polr3K (123700594): DNA-directed RNA polymerase III subunit RPC10 [K03019]
RpI135 (123702689): DNA-directed RNA polymerase I subunit RPA2 [K03002; EC 2.7.7.6]
RpI1 (123696116): DNA-directed RNA polymerase I subunit RPA1 [K02999; EC 2.7.7.6]
RpI12 (123694890): DNA-directed RNA polymerase I subunit RPA12 [K03000]
Polr1F (123695350): DNA-directed RNA polymerase I subunit RPA43 [K03004]
Rpb5 (123699077): DNA-directed RNA polymerases I, II, and III subunit RPABC1 [K03013]
RpII18 (123700629): DNA-directed RNA polymerases I, II, and III subunit RPABC2 [K03014]
Rpb8 (123702135): DNA-directed RNA polymerases I, II, and III subunit RPABC3 [K03016]
Rpb12 (123705942): DNA-directed RNA polymerases I, II, and III subunit RPABC4 [K03009]
Rpb10 (123703415): DNA-directed RNA polymerases I, II, and III subunit RPABC5 [K03007]
